Organism: Flavobacterium agri. Proteins placed by automatic annotation (unreviewed entries).

Member: 6-carboxytetrahydropterin synthase (EC 4.1.2.50). Genes: HZF10_11110 (A0A7Y8Y3Z5), HZF10_08475 (A0A7Y9C560)
  7,8-dihydroneopterin 3'-triphosphate + H2O = 6-carboxy-5,6,7,8-tetrahydropterin + triphosphate + acetaldehyde + 2 H(+) [RHEA:27966]
Member: 7-carboxy-7-deazaguanine synthase (EC 4.3.99.3). Genes: queE (HZF10_17040, A0A7Y8Y4Y4)
  6-carboxy-5,6,7,8-tetrahydropterin + H(+) = 7-carboxy-7-carbaguanine + NH4(+) [RHEA:27974]

Pathway: 7-cyano-7-deazaguanine biosynthesis (purine metabolism) in Flavobacterium agri.
